Organism: Canis familiaris

Inferred computationally, by protein orthology, from the curated human pathway; names of forms and residue numbers follow that pathway's proteins.

Steps:

(1) MTTP binds lomitapide
Equation: MTTP:PDI:lipid complex + lomitapide → MTTP:lomitapide
Takes place in: endoplasmic reticulum lumen
Where:
  MTTP:PDI:lipid complex = complex of P4HB, MTTP, PL, TAGs
  PL = phospholipid
  TAGs = triglyceride
  lomitapide = lomitapide [Guide to Pharmacology:7439]
  MTTP:lomitapide = complex of MTTP:PDI:lipid complex, lomitapide
Evidence (PubMed): 12197314, 23122768, 7782284, 32671569, 18506154, 17215532, 8876250

Participating genes (2): MTTP, P4HB

Pathway: LDL remodeling
Reactome R-CFA-8964041; GO: low-density lipoprotein particle remodeling (GO:0034374)

Parent pathway: Plasma lipoprotein remodeling

Evidence (PubMed): 6619141, 9548923, 2833496